# PRPP Biosynthesis (SMP0438370, PW454068)

Organism: Kingella oralis ATCC 51147
Category: Metabolite Pathway / Metabolic
Propagated by homology from SMP0000926

## Description
The biosynthesis of phosphoribosyl pyrophosphate begins as a product of the pentose phosphate and D-ribose 5-phosphate interaction. When catalyzed with a phosphopentomutase, the product is a ribose 1-phosphate. Ribose 1-phosphate can interact spontaneously with ATP resulting in a release of hydrogen ion, ADP and a ribose 1,5-biphosphate. Ribose 1,5-biphosphate is then phosphorylated through a ribose 1,5-bisphosphokinase resulting in the release of ADP and phosphoribosyl pyrophosphate. Phosphoribosyl pyrophosphate will then participate in the purine nucleotides de novo biosynthesis pathway. Alternatively pentose phosphate and D-ribose 5-phosphate's interaction can be phosphorylated through an ATP driven ribose-phosphate diphosphokinase resulting in a release of a hydrogen ion, an AMP and a phosphoribosyl pyrophosphate which will again participate in the purine nucleotides de novo biosynthesis pathway.

## Proteins
Ribose-phosphate pyrophosphokinase; Arylsulfatase; Guanylate kinase

## Genes in the diagram
prs, GCWU000324_01088, gmk

## Compounds and other labels in the diagram
Adenosine diphosphate; Adenosine monophosphate; Adenosine triphosphate; D-Ribose 5-phosphate; Hydrogen Ion; Magnesium; Phosphate; Phosphoribosyl pyrophosphate; Ribose 1,5-bisphosphate; Ribose 1-phosphate

## Reactions among these elements
1. D-Ribose 5-phosphate + Adenosine triphosphate => Adenosine monophosphate + Hydrogen Ion + Phosphoribosyl pyrophosphate; catalyst: ribose-phosphate pyrophosphokinase